L-serine biosynthesis in Hephaestia caeni

Class: Amino-acid biosynthesis. Proteins placed by automatic annotation (unreviewed entries).

Sub-pathway: L-serine from 3-phospho-D-glycerate
Step 1 of 3: phosphoglycerate dehydrogenase (EC 1.1.1.95); 2-oxoglutarate reductase (EC 1.1.1.399). Genes: DFR49_2066 (A0A397P9G7)
  (2R)-3-phosphoglycerate + NAD(+) = 3-phosphooxypyruvate + NADH + H(+) [RHEA:12641]
  (R)-2-hydroxyglutarate + NAD(+) = 2-oxoglutarate + NADH + H(+) [RHEA:49612]
Step 2 of 3: phosphoserine transaminase (EC 2.6.1.52). Genes: DFR49_2067 (A0A397P4P2)
  O-phospho-L-serine + 2-oxoglutarate = 3-phosphooxypyruvate + L-glutamate [RHEA:14329]
Step 3 of 3: phosphoserine phosphatase (EC 3.1.3.3). Genes: DFR49_3952 (A0A397NK02)
  O-phospho-L-serine + H2O = L-serine + phosphate [RHEA:21208]
  O-phospho-D-serine + H2O = D-serine + phosphate [RHEA:24873]
